UMP biosynthesis via de novo pathway in Maudiozyma saulgeensis

Class: Pyrimidine metabolism. Proteins placed by automatic annotation (unreviewed entries).

Sub-pathway: (S)-dihydroorotate from bicarbonate
Step 2 of 3: aspartate carbamoyltransferase (EC 2.1.3.2); carbamoyl-phosphate synthase (glutamine-hydrolyzing) (EC 6.3.5.5); carbamoyl-phosphate synthase (ammonia) (EC 6.3.4.16); glutaminase (EC 3.5.1.2). Genes: KASA_0E00814G (A0A1X7RB00)
  carbamoyl phosphate + L-aspartate = N-carbamoyl-L-aspartate + phosphate + H(+) [RHEA:20013]
  hydrogencarbonate + L-glutamine + 2 ATP + H2O = carbamoyl phosphate + L-glutamate + 2 ADP + phosphate + 2 H(+) [RHEA:18633]
  hydrogencarbonate + NH4(+) + 2 ATP = carbamoyl phosphate + 2 ADP + phosphate + 2 H(+) [RHEA:18029]
  L-glutamine + H2O = L-glutamate + NH4(+) [RHEA:15889]

Sub-pathway: UMP from orotate
Step 2 of 2: orotidine-5'-phosphate decarboxylase (EC 4.1.1.23). Genes: KASA_0I01914G (A0A1X7R984)
  orotidine 5'-phosphate + H(+) = UMP + CO2 [RHEA:11596]

Not placed at a step:
Member: dihydroorotate oxidase (fumarate) (EC 1.3.98.1). Genes: KASA_0N03729G (A0A1X7R401)
  (S)-dihydroorotate + fumarate = orotate + succinate [RHEA:30059]
Other members. Genes: KASA_0N04862G (A0A1X7R481), KASA_0F01199G (A0A1X7RAQ0)
